A KEGG organism pathway
Organism: Pyricularia oryzae (Eukaryotes > Fungi > Ascomycetes > Sordariomycetes)
Genes are placed on KEGG's reference pathway by orthology. The organism may not use every step.

Genes
- MGG_00621: beta-hexosaminidase [K01207; EC 3.2.1.52]

This pathway is beta-Lactam resistance - Pyricularia oryzae.
KEGG pathway mgr01501
Class: Human Diseases > Drug resistance: antimicrobial

The beta-lactam antibiotics are the most widely used group of antibiotics, which exert their effect by interfering with the structural crosslinking of peptidoglycans in bacterial cell walls. Over the past decades, a rapid increase in the number of beta-lactam-resistant clinical isolates is observed. Bacterial resistance to beta-lactam antibiotics can be achieved by any of the following strategies: producing inactivating enzymes called beta-lactamases, altering the beta-lactam targets of penicillin-binding proteins (PBPs), reducing transport of beta-lactams into the periplasmic space via changes in porins, and using the mechanisms for exclusion of beta-lactams by way of efflux pumps. Resistance may result from intrinsic properties of organisms, through gene mutations, and through plasmid- and transposon-specified genes.
